External stimuli response > gravity > sensing and signalling
Setaria viridis, MapMan bin assignment (PLAZA 5.0)

Identifier: 26.3.1
Parent bin: External stimuli response > gravity
Child terms with annotated genes: External stimuli response > gravity > sensing and signalling > ubiquitin protein ligase (SGR9) (1); External stimuli response > gravity > sensing and signalling > signalling protein factor (LAZY) (5); External stimuli response > gravity > sensing and signalling > regulatory protein factor (RLD) (2); External stimuli response > gravity > sensing and signalling > transcription factor (SHR) (2); External stimuli response > gravity > sensing and signalling > transcription factor (SCR) (2); External stimuli response > gravity > sensing and signalling > ubiquitin protein ligase (WAV3) (1); External stimuli response > gravity > sensing and signalling > signalling protein factor (ARG1) (3)

External stimuli response > gravity > sensing and signalling > ubiquitin protein ligase (SGR9) (1):
LOC117847791

External stimuli response > gravity > sensing and signalling > signalling protein factor (LAZY) (5):
- LOC117845007 (protein DEEPER ROOTING 1)
- LOC117840492 (protein NEGATIVE GRAVITROPIC RESPONSE OF ROOTS)
- LOC117840630 (protein NEGATIVE GRAVITROPIC RESPONSE OF ROOTS)
- LOC117866554 (protein LAZY 1)
- LOC117846137 (protein NEGATIVE GRAVITROPIC RESPONSE OF ROOTS)

External stimuli response > gravity > sensing and signalling > regulatory protein factor (RLD) (2):
- LOC117854500 (PH, RCC1 and FYVE domains-containing protein 1)
- LOC117849871 (PH, RCC1 and FYVE domains-containing protein 1)

External stimuli response > gravity > sensing and signalling > transcription factor (SHR) (2):
LOC117835913, LOC117846487

External stimuli response > gravity > sensing and signalling > transcription factor (SCR) (2):
LOC117833491, LOC117864461

External stimuli response > gravity > sensing and signalling > ubiquitin protein ligase (WAV3) (1):
LOC117865475

External stimuli response > gravity > sensing and signalling > signalling protein factor (ARG1) (3):
- LOC117853070 (chaperone protein dnaJ 16)
- LOC117856939 (chaperone protein dnaJ 15)
- LOC117837575 (chaperone protein dnaJ 16)
